L-proline degradation into L-glutamate in Sphingomonas populi

Class: Amino-acid degradation. Proteins placed by automatic annotation (unreviewed entries).

Sub-pathway: L-glutamate from L-proline
Step 2 of 2: L-glutamate gamma-semialdehyde dehydrogenase (EC 1.2.1.88); proline dehydrogenase (EC 1.5.5.2). Genes: putA (EWE75_14225, A0A4Q6Y3U5)
  L-glutamate 5-semialdehyde + NAD(+) + H2O = L-glutamate + NADH + 2 H(+) [RHEA:30235]
  L-proline + a quinone = (S)-1-pyrroline-5-carboxylate + a quinol + H(+) [RHEA:23784]
